Pyruvate metabolism in Moraxella macacae 0408225
Subsystem of EMBL GEMs Moraxella macacae 0408225, a genome-scale metabolic model of Moraxella macacae 0408225. It holds 4 reactions and 6 genes.
The model file names no subsystems; reactions are grouped by the subsystem or pathway that their identifiers have in BiGG, VMH, KEGG or MetaCyc, so a group may be only a fragment of its pathway.

1. Acetate kinase (ACKr), EC 2.7.2.15
   Acetate + ATP ⇌ Acetyl phosphate + ADP  (cytosol)
   Genes: WP_009502093.1

2. Phosphotransacetylase (PTAr), EC 2.3.1.8
   Acetyl-CoA + Phosphate ⇌ Acetyl phosphate + Coenzyme A  (cytosol)
   Genes: WP_009502094.1

3. Pyruvate flavodoxin oxidoreductase (PFOR), EC 1.2.7.-, 1.2.7.1
   Coenzyme A + H+ + Pyruvate + Flavodoxin (oxidized) - obsolete → Acetyl-CoA + CO2 + Flavodoxin (reduced) - obsolete  (cytosol)
   Genes: (WP_009501189.1 and WP_009767387.1) or (WP_009501189.1 and WP_009767497.1)

4. Succinyl-CoA:acetate CoA transferase (SUCOAACTr), EC 2.8.3.18
   Acetate + Succinyl-CoA ⇌ Acetyl-CoA + Succinate  (cytosol)
   Genes: WP_009502014.1

Genes: WP_009502093.1, WP_009501189.1, WP_009767387.1, WP_009767497.1, WP_009502094.1, WP_009502014.1